Mureine biosynthesis in Haematobacter massiliensis OT1

Genome GCF_004328555.1 (Alphaproteobacteria); 11 of 11 orthologous groups present.

- MurA, UDP-N-acetylglucosamine enolpyruvyl transferase (COG0766; EC 2.5.1.7): HmaOT1_RS00425 (WP_131389081.1, 437 aa)
- MurB, UDP-N-acetylmuramate dehydrogenase (COG0812; 1.3.1.98): HmaOT1_RS00420 (WP_131389079.1, 346 aa), HmaOT1_RS04325 (WP_035708446.1, 311 aa)
- MurC, UDP-N-acetylmuramate-alanine ligase (COG0773; EC 6.3.2.8): HmaOT1_RS04315 (WP_051910974.1, 480 aa)
- MurD, UDP-N-acetylmuramoylalanine-D-glutamate ligase (COG0771; EC 6.3.2.9): HmaOT1_RS04290 (WP_035708091.1, 467 aa)
- MurE, UDP-N-acetylmuramyl tripeptide synthase (COG0769; EC 6.3.2.13): HmaOT1_RS10995 (WP_035708560.1, 493 aa)
- MurF, UDP-N-acetylmuramyl pentapeptide synthase (COG0770; EC 6.3.2.10): HmaOT1_RS10990 (WP_035708557.1, 479 aa)
- Rfe, UDP-N-acetylmuramyl pentapeptide phosphotransferase/UDP-N-acetylglucosamine-1-phosphate transferase (COG0472; EC 2.7.8.13): HmaOT1_RS00275 (WP_084684215.1, 374 aa), HmaOT1_RS10985 (WP_131389538.1, 361 aa)
- MurG, UDP-N-acetylglucosamine:LPS N-acetylglucosamine transferase (COG0707; EC 2.4.1.227): HmaOT1_RS00465 (WP_218822000.1, 132 aa), HmaOT1_RS04310 (WP_035708099.1, 370 aa)
- MurI, Glutamate racemase (COG0796; EC 5.1.1.3): HmaOT1_RS05960 (WP_035713130.1, 270 aa)
- DdlA, D-alanine-D-alanine ligase (COG1181; EC 6.3.2.4): HmaOT1_RS04330 (WP_088217207.1, 303 aa), HmaOT1_RS17280 (WP_035711807.1, 591 aa)
- Alr, Alanine racemase (COG0787; EC 5.1.1.1): HmaOT1_RS02070 (WP_035707130.1, 348 aa)
